Organism: Paraburkholderia ultramafica. Proteins placed by automatic annotation (unreviewed entries).

Sub-pathway: xanthine from guanine
Step 1 of 1: guanine deaminase (EC 3.5.4.3). Genes: guaD (LMG28614_03850, A0A6S7BT58)
  guanine + H2O + H(+) = xanthine + NH4(+) [RHEA:14665]

Pathway: guanine degradation (purine metabolism) in Paraburkholderia ultramafica.
